Iron-sulfur cluster biosynthesis in Magnaporthiopsis poae ATCC 64411

Class: Cofactor biosynthesis. Proteins placed by automatic annotation (unreviewed entries).

Other members. Genes: MAPG_11911 (A0A0C4EGG9)
